# Two-component system - Allochromatium vinosum
KEGG pathway alv02020
Organism: Allochromatium vinosum (Prokaryotes > Bacteria > other Gammaproteobacteria > Allochromatium)
The steps and any description are KEGG's general ones. This genome's genes are matched to them by orthology.
Class: Environmental Information Processing > Signal transduction

Interactions and regulation (reference wiring, genes placed by orthology)
* Orthophosphate is linked to Alvin_1643 [phoR] (relation type not given).
* Alvin_1643 [phoR] activates Alvin_1642 [phoB] by phosphorylation.
* Alvin_2581 [baeS] activates Alvin_2582 [baeR] by phosphorylation.
* Potassium cation activates Alvin_1161 [kdpD].
* Alvin_1161 [kdpD] activates Alvin_1162 [kdpE] by phosphorylation.

Genes
* Alvin_1643: PAS/PAC sensor signal transduction histidine kinase [K07636; EC 2.7.13.3]
* Alvin_1642: two component transcriptional regulator PhoB, winged helix family [K07657]
* Alvin_0378: phosphate ABC transporter periplasmic binding protein [K02040]
* Alvin_1722: protease Do [K04771; EC 3.4.21.107]
* Alvin_2581: integral membrane sensor signal transduction histidine kinase [K07642; EC 2.7.13.3]
* Alvin_2582: two component transcriptional regulator, winged helix family [K07664]
* Alvin_1521: hypothetical protein [K07810]
* Alvin_1522: efflux transporter, RND family, MFP subunit [K07798]
* Alvin_1523: heavy metal efflux pump, CzcA family [K07787]
* Alvin_1951: flagellin domain protein [K02406]
* Alvin_2922: RNA polymerase, sigma 28 subunit, FliA/WhiG [K02405]
* Alvin_2821: MotA/TolQ/ExbB proton channel [K02556]
* Alvin_2917: MotA/TolQ/ExbB proton channel [K02556]
* Alvin_2947: MotA/TolQ/ExbB proton channel [K02556]
* Alvin_1161: Osmosensitive K channel His kinase sensor [K07646; EC 2.7.13.3]
* Alvin_1162: two component transcriptional regulator, winged helix family [K07667]
* Alvin_1158: potassium-transporting ATPase,
* Alvin_1159: K+-transporting ATPase,
* Alvin_1160: potassium-transporting ATPase,
